Target: GDPD3
Organism: Homo sapiens
Evidence: text mining, prediction, high-throughput screens or automatic expansion of pathway diagrams; not curated as such by hand
Identifier: Q7L5L3
Protein name: Lysophospholipase D GDPD3

Text-mined or predicted regulation:
1. Transcription factors without a cited paper, each regulates transcription of GDPD3: CTCF, EGR1, FOXA1, GATA3, HNF4A, TFAP2C [PAZAR, DoRothEA confidence D]

Intercellular roles and location: intracellular, transmembrane